Gluconeogenesis in Candidatus Methanomethylophilus alvus Mx-05

Genome GCF_003711245.1 (Thermoplasmatota); 2 of 6 orthologous groups present.

- PpsA, Phosphoenolpyruvate synthase/pyruvate phosphate dikinase (COG0574; EC 2.7.9.1;EC 2.7.9.2): BKD89_RS05935 (WP_015505093.1, 785 aa)
- SuhB, Archaeal fructose-1,6-bisphosphatase (COG0483; EC 3.1.3.11): BKD89_RS07555 (WP_015505422.1, 537 aa), BKD89_RS07760 (WP_015505460.1, 264 aa), BKD89_RS07845 (WP_015505477.1, 266 aa)
Not found in this genome: PckA (COG1866), PckG (COG1274), Fbp (COG0158), FbpC (COG3855)
